Pathway: Sulfur metabolism - Companilactobacillus crustorum
KEGG pathway lct00920
Organism: Companilactobacillus crustorum (Prokaryotes > Bacteria > Bacilli > Companilactobacillus)
Projected from a reference pathway through KEGG orthologs, so not all of it need apply to this organism.
Class: Metabolism > Energy metabolism

[Cysteine biosynthesis, serine => cysteine (module M00021, complete in this genome)]
1) L-Serine => O-Acetyl-L-serine. L-Serine + Acetyl-CoA <=> O-Acetyl-L-serine + CoA (R00586, EC 2.3.1.30). Catalysed by serine O-acetyltransferase: BI355_1647.
2) O-Acetyl-L-serine + Hydrogen sulfide => L-Cysteine. O-Acetyl-L-serine + Hydrogen sulfide <=> L-Cysteine + Acetate (R00897, EC 2.5.1.47). Catalysed by cysteine synthase: BI355_1648.

[Further reactions]
3'-Phosphoadenylyl sulfate => Adenylyl sulfate. 3'-Phosphoadenylyl sulfate + H2O <=> Adenylyl sulfate + Orthophosphate (R00508, EC 3.1.3.7). Catalysed by bifunctional oligoribonuclease and PAP phosphatase NrnA: BI355_0559, BI355_2142.

[Other genes on the map]
BI355_1966: hypothetical protein [K15553]
BI355_1960: Putative aliphatic sulfonates transport permease protein SsuC [K15554]
BI355_1961: Aliphatic sulfonates import ATP-binding protein SsuB [K15555; EC 7.6.2.14]

[Modules complete in this genome]
Cysteine biosynthesis, serine => cysteine (M00021)
